One subsystem of EMBL GEMs Mariprofundus micogutta ET2, a genome-scale metabolic model of Mariprofundus micogutta ET2: 9 reactions and 6 genes.
The model file names no subsystems; reactions are grouped by the subsystem or pathway that their identifiers have in BiGG, VMH, KEGG or MetaCyc, so a group may be only a fragment of its pathway.

1. L-alanine dehydrogenase, EC 1.4.1.1
   L-Alanine + H2O + NAD+ -> H+ + NADH + Ammonium + Pyruvate  (cytosol)
   Genes: WP_072659257.1

2. Citramalate synthase
   Acetyl-CoA + H2O + Pyruvate -> CoA + H+ + Citramalate  (cytosol)
   Genes: WP_072660562.1

3. Citramalate dehydratase
   Citramalate <-> H2O + Citraconate  (cytosol)

4. 3-methylmalate hydratase, EC 4.2.1.35
   H2O + Citraconate <-> D-erythro-3-Methylmalate  (cytosol)

5. 3-methylmalate dehydrogenase, EC 1.1.1
   NAD+ + D-erythro-3-Methylmalate -> H+ + NADH + 2-methyl-3-oxosuccinate  (cytosol)
   Genes: WP_072660010.1

6. 2-methyl-3-oxosuccinate decarboxylation, EC 4.1.1.3
   H+ + 2-methyl-3-oxosuccinate -> 2-Oxobutanoate + CO2  (cytosol)
   Genes: none (spontaneous)

7. Carboxyspermidine dehydrogenase, EC 1.5.1.43
   L-Aspartate 4-semialdehyde + H+ + NADPH + Putrescine -> H2O + NADP+ + Carboxyspermidine  (cytosol)
   Genes: WP_072660574.1

8. Carboxynorspermidine decarboxylase, EC 4.1.1.96
   H+ + Carboxyspermidine -> CO2 + Spermidine  (cytosol)

9. Ornithine transacetylase, EC 2.3.1.35
   N2-Acetyl-L-ornithine + L-Glutamate <-> N-Acetyl-L-glutamate + Ornithine  (cytosol)
   Genes: WP_072659407.1 or WP_072659672.1

Genes: WP_072660010.1, WP_072659257.1, WP_072660562.1, WP_072660574.1, WP_072659407.1, WP_072659672.1

Subsystem: Amino Acid Metabolism